Phosphatidylinositol phosphate biosynthesis in Rhinopithecus roxellana

Class: Phospholipid metabolism. Proteins placed by automatic annotation (unreviewed entries).

Member: phosphatidylinositol-4,5-bisphosphate 3-kinase (EC 2.7.1.153); non-specific serine/threonine protein kinase (EC 2.7.11.1); phosphatidylinositol 3-kinase (EC 2.7.1.137); phosphatidylinositol-4-phosphate 3-kinase (EC 2.7.1.154). Genes: PIK3CG (A0A2K6PG88)
  a 1,2-diacyl-sn-glycero-3-phospho-(1D-myo-inositol-4,5-bisphosphate) + ATP = a 1,2-diacyl-sn-glycero-3-phospho-(1D-myo-inositol-3,4,5-trisphosphate) + ADP + H(+) [RHEA:21292]
  L-seryl-[protein] + ATP = O-phospho-L-seryl-[protein] + ADP + H(+) [RHEA:17989]
  a 1,2-diacyl-sn-glycero-3-phospho-(1D-myo-inositol) + ATP = a 1,2-diacyl-sn-glycero-3-phospho-(1D-myo-inositol-3-phosphate) + ADP + H(+) [RHEA:12709]
  a 1,2-diacyl-sn-glycero-3-phospho-(1D-myo-inositol 4-phosphate) + ATP = a 1,2-diacyl-sn-glycero-3-phospho-(1D-myo-inositol-3,4-bisphosphate) + ADP + H(+) [RHEA:18373]
Member: phosphatidylinositol-4,5-bisphosphate 3-kinase (EC 2.7.1.153); non-specific serine/threonine protein kinase (EC 2.7.11.1); phosphatidylinositol 3-kinase (EC 2.7.1.137). Genes: PIK3CA (A0A2K6P5T5)
  a 1,2-diacyl-sn-glycero-3-phospho-(1D-myo-inositol-4,5-bisphosphate) + ATP = a 1,2-diacyl-sn-glycero-3-phospho-(1D-myo-inositol-3,4,5-trisphosphate) + ADP + H(+) [RHEA:21292]
  L-seryl-[protein] + ATP = O-phospho-L-seryl-[protein] + ADP + H(+) [RHEA:17989]
  a 1,2-diacyl-sn-glycero-3-phospho-(1D-myo-inositol) + ATP = a 1,2-diacyl-sn-glycero-3-phospho-(1D-myo-inositol-3-phosphate) + ADP + H(+) [RHEA:12709]
  1-octadecanoyl-2-(5Z,8Z,11Z,14Z)-eicosatetraenoyl-sn-glycero-3-phospho-1D-myo-inositol 4,5-bisphosphate + ATP = 1-octadecanoyl-2-(5Z,8Z,11Z,14Z-eicosatetraenoyl)-sn-glycero-3-phospho-(1D-myo-inositol 3,4,5-triphosphate) + ADP + H(+) [RHEA:43396]
  1,2-dioctanoyl-sn-glycero-3-phospho-(1D-myo-inositol-4,5-bisphosphate) + ATP = 1,2-dioctanoyl-sn-glycero-3-phospho-(1D-myo-inositol-3,4,5-trisphosphate) + ADP + H(+) [RHEA:55632]
Member: phosphatidylinositol-4,5-bisphosphate 3-kinase (EC 2.7.1.153); non-specific serine/threonine protein kinase (EC 2.7.11.1). Genes: PIK3CB (A0A2K6RRD5)
  a 1,2-diacyl-sn-glycero-3-phospho-(1D-myo-inositol-4,5-bisphosphate) + ATP = a 1,2-diacyl-sn-glycero-3-phospho-(1D-myo-inositol-3,4,5-trisphosphate) + ADP + H(+) [RHEA:21292]
  L-seryl-[protein] + ATP = O-phospho-L-seryl-[protein] + ADP + H(+) [RHEA:17989]
  1-octadecanoyl-2-(5Z,8Z,11Z,14Z)-eicosatetraenoyl-sn-glycero-3-phospho-1D-myo-inositol 4,5-bisphosphate + ATP = 1-octadecanoyl-2-(5Z,8Z,11Z,14Z-eicosatetraenoyl)-sn-glycero-3-phospho-(1D-myo-inositol 3,4,5-triphosphate) + ADP + H(+) [RHEA:43396]
Member: phosphatidylinositol-4,5-bisphosphate 3-kinase (EC 2.7.1.153); phosphatidylinositol 3-kinase (EC 2.7.1.137). Genes: PIK3CD (A0A2K6P7P0)
  a 1,2-diacyl-sn-glycero-3-phospho-(1D-myo-inositol-4,5-bisphosphate) + ATP = a 1,2-diacyl-sn-glycero-3-phospho-(1D-myo-inositol-3,4,5-trisphosphate) + ADP + H(+) [RHEA:21292]
  1-octadecanoyl-2-(5Z,8Z,11Z,14Z)-eicosatetraenoyl-sn-glycero-3-phospho-1D-myo-inositol 4,5-bisphosphate + ATP = 1-octadecanoyl-2-(5Z,8Z,11Z,14Z-eicosatetraenoyl)-sn-glycero-3-phospho-(1D-myo-inositol 3,4,5-triphosphate) + ADP + H(+) [RHEA:43396]
  a 1,2-diacyl-sn-glycero-3-phospho-(1D-myo-inositol) + ATP = a 1,2-diacyl-sn-glycero-3-phospho-(1D-myo-inositol-3-phosphate) + ADP + H(+) [RHEA:12709]
